Organism: Sulfuriferula AH1, genome GCF_002162035.1 (Betaproteobacteria); 1 of 5 orthologous groups of one pathway present.

- HptA, Hypoxanthine-guanine phosphoribosyltransferase (COG0634; EC 2.4.2.8): CAP31_RS08565 (WP_087447155.1, 183 aa)
  IMP + diphosphate = hypoxanthine + 5-phospho-alpha-D-ribose 1-diphosphate
Not found in this genome: DeoD (COG0813), XapA (COG0005), Apt (COG0503), Hpt1 (COG2236)

Pathway or system: Purine salvage.
